Glycerolipid metabolism in Ensifer adhaerens Casida A
Subsystem of EMBL GEMs Ensifer adhaerens Casida A, a genome-scale metabolic model of Ensifer adhaerens Casida A. It holds 3 reactions and 7 genes.
The model file names no subsystems; reactions are grouped by the subsystem or pathway that their identifiers have in BiGG, VMH, KEGG or MetaCyc, so a group may be only a fragment of its pathway.

1. Alcohol dehydrogenase  glycerol  NADP, EC 1.1.1.72
   D-Glyceraldehyde + H+ + NADPH -> Glycerol + NADP+  (cytosol)
   Genes: FA04_RS12025 or FA04_RS26335

2. Dihydroxyacetone kinase, EC 2.7.1.29
   ATP + Dihydroxyacetone -> ADP + Dihydroxyacetone phosphate + H+  (cytosol)
   Genes: WP_034790385.1 or FA04_RS22125 or FA04_RS25375

3. D-Glyceraldehyde dehydrogenase, EC 1.2.1.3
   D-Glyceraldehyde + H2O + NAD+ -> (R)-Glycerate + 2 H+ + NADH  (cytosol)
   Genes: adh or FA04_RS17530

Genes: FA04_RS12025, FA04_RS26335, WP_034790385.1, FA04_RS22125, FA04_RS25375, adh, FA04_RS17530